Organism: Pochonia chlamydosporia 170. Proteins placed by automatic annotation (unreviewed entries).

Member: thymidylate synthase (EC 2.1.1.45). Genes: VFPPC_14561 (A0A179FCZ7)
  dUMP + (6R)-5,10-methylene-5,6,7,8-tetrahydrofolate = 7,8-dihydrofolate + dTMP [RHEA:12104]

Pathway: dTTP biosynthesis (pyrimidine metabolism) in Pochonia chlamydosporia 170.
